IMP biosynthesis via salvage pathway in Methanocalculus chunghsingensis

Class: Purine metabolism. Proteins placed by automatic annotation (unreviewed entries).

Sub-pathway: IMP from hypoxanthine
Step 1 of 1: hypoxanthine phosphoribosyltransferase (EC 2.4.2.8). Genes: hpt (RJ53_08110, A0A8J8B4L5)
  IMP + diphosphate = hypoxanthine + 5-phospho-alpha-D-ribose 1-diphosphate [RHEA:17973]
  GMP + diphosphate = guanine + 5-phospho-alpha-D-ribose 1-diphosphate [RHEA:25424]
